KBase model GCF_000739065.1: genome-scale metabolic model of Methanocaldococcus bathoardescens

The model has 690 reactions, 708 metabolites and 305 genes. Metabolites by compartment: cytosol 659, extracellular space 49.
The model file names no subsystems; reactions are grouped by the subsystem or pathway that their identifiers have in BiGG, VMH, KEGG or MetaCyc, so a group may be only a fragment of its pathway.

Subsystems (reactions, genes):
- Reactions with no subsystem: 138, 55
- Exchange and demand reactions: 52, 0
- Transport: 36, 15
- Glycerophospholipid metabolism: 34, 4
- Purine metabolism: 28, 23
- Porphyrin and chlorophyll metabolism: 28, 15
- Pyrimidine metabolism: 24, 17
- Phenylalanine, tyrosine and tryptophan biosynthesis: 19, 16
- Lipopolysaccharide biosynthesis: 18, 1
- Glycolysis / Gluconeogenesis: 14, 15
- Histidine metabolism: 13, 10
- Glycine, serine and threonine metabolism: 12, 10
- Methane metabolism: 12, 24
- Ubiquinone and other terpenoid-quinone biosynthesis: 12, 2
- Pantothenate and CoA biosynthesis: 11, 6
- Arginine and proline metabolism: 11, 7
- Terpenoid backbone biosynthesis: 10, 4
- Nicotinate and nicotinamide metabolism: 10, 6
- Cysteine and methionine metabolism: 10, 7
- Folate biosynthesis: 10, 2
- Lipopolysaccharide Biosynthesis / Recycling: 10, 0
- Riboflavin metabolism: 9, 4
- Valine, leucine and isoleucine biosynthesis: 9, 7
- Amino sugar and nucleotide sugar metabolism: 8, 4
- Alanine, aspartate and glutamate metabolism: 7, 8
- Transport, Inner Membrane: 7, 9
- Lysine biosynthesis: 6, 2
- Pentose phosphate pathway: 6, 7
- Streptomycin biosynthesis: 5, 5
- Thiamine metabolism: 5, 2
- Peptidoglycan biosynthesis: 5, 1
- Fatty acid biosynthesis: 5, 0
- Cofactor and Prosthetic Group Biosynthesis: 4, 3
- Citrate cycle (TCA cycle): 4, 4
- Nitrogen metabolism: 4, 1
- Biotin metabolism: 4, 4
- Oxidative Phosphorylation: 3, 3
- Inorganic Ion Transport and Metabolism: 3, 5
- Fructose and mannose metabolism: 3, 4
- Glyoxylate and dicarboxylate metabolism: 3, 3
- Valine, leucine and isoleucine degradation: 3, 1
- D-Glutamine and D-glutamate metabolism: 3, 0
- Cell Envelope Biosynthesis: 3, 0
- One carbon pool by folate: 3, 0
- Fatty Acid Degradation: 3, 0
- Inositol phosphate metabolism: 2, 1
- superpathway of chorismate metabolism: 2, 1
- Lysine degradation: 2, 1
- Citric Acid Cycle: 2, 2
- Lipid A-core biosynthesis (E. coli K-12): 2, 2
- Glutathione metabolism: 2, 2
- adenosylcobalamin biosynthesis II (aerobic): 2, 1
- Vitamin B6 metabolism: 2, 3
- Fatty Acid Metabolism: 2, 0
- Sulfur metabolism: 2, 0
- beta-Alanine metabolism: 2, 0
- Fatty acid synthesis: 2, 0
- D-Alanine metabolism: 2, 0
- Caffeine metabolism: 2, 0
- (aminomethyl)phosphonate degradation: 1, 1
- Transport, Vacuolar: 1, 0
- Purine and Pyrimidine Biosynthesis: 1, 2
- Peptidoglycan Metabolism: 1, 1
- Synthesis and degradation of ketone bodies: 1, 1
- Pyruvate metabolism: 1, 1
- Pentose and glucuronate interconversions: 1, 1
- Galactose metabolism: 1, 1
- Oxidoreduction of electron transfer metabolites: 1, 1
- aerobic respiration I (cytochrome c): 1, 2
- Selenocompound metabolism: 1, 1
- Carbon fixation in photosynthetic organisms: 1, 2
- Central Metabolism: 1, 4
- Carbon fixation pathways in prokaryotes: 1, 2
- Glycerolipid metabolism: 1, 1
- Channel-type facilitator: 1, 2
- superpathway of histidine, purine, and pyrimidine biosynthesis: 1, 2
- Transport, Outer Membrane Porin: 1, 1
- superpathway of purine nucleotides de novo biosynthesis II: 1, 1
- Phenylalanine metabolism: 1, 2
- L-leucine degradation I: 1, 0
- formaldehyde assimilation I (serine pathway): 1, 0
- L-lysine biosynthesis I: 1, 0
- Valine, leucine, and isoleucine metabolism: 1, 0
- Teichoic acid biosynthesis: 1, 0
- hydrogen oxidation II (aerobic, NAD): 1, 0
- Nucleotide Salvage Pathway: 1, 0
- Transport, Outer Membrane: 1, 0
- superpathway of (Kdo)2-lipid A biosynthesis: 1, 0
- Transport, extracellular: 1, 0
- Alternate Carbon Metabolism: 1, 0
- Fatty acid elongation: 1, 0
- L-isoleucine degradation I: 1, 0
- Toluene degradation: 1, 0
- Threonine and Lysine Metabolism: 1, 0

Biomass reaction GramNegativeBiomass auto biomass: 35.5403 H2O + 40.1102 ATP + 0.00309647 NAD + 0.00309647 NADP + 0.00309647 CoA + 0.00309647 FAD + 0.00309647 Pyridoxal phosphate + 0.00309647 S-Adenosyl-L-methionine + 0.219088 L-Glutamate + 0.00309647 Heme + 0.00309647 Mn2+ + 0.50987 Glycine + 0.00309647 Zn2+ + 0.427934 L-Alanine + 0.135407 GTP + 0.285438 L-Lysine + 0.200831 L-Aspartate + 0.00309647 GSH + 0.00309647 Sulfate + 0.246697 L-Arginine + 0.0841036 CTP + 0.219088 L-Glutamine + 0.179456 L-Serine + 0.00309647 TPP + 0.00309647 Cu2+ + 0.127801 L-Methionine + 0.0908319 UTP + 0.00309647 Ca2+ + 0.0472019 L-Tryptophan + 0.154519 L-Phenylalanine + 0.120677 L-Tyrosine + 0.0761465 L-Cysteine + 0.00309647 Tetrahydrofolate + 0.00309647 Cl- + 0.375389 L-Leucine + 0.022177 dATP + 0.00309647 Putrescine + 0.0792636 L-Histidine + 0.184355 L-Proline + 0.200831 L-Asparagine + 0.00309647 Co2+ + 0.352233 L-Valine + 0.211073 L-Threonine + 0.00309647 Calomide + 0.00309647 10-Formyltetrahydrofolate + 0.00309647 K+ + 0.00309647 Riboflavin + 0.00987069 dGTP + 0.00309647 Mg + 0.00309647 Spermidine + 0.241799 L-Isoleucine + 0.00309647 5-Methyltetrahydrofolate + 0.00987069 dCTP + 0.022177 TTP + 0.00309647 Siroheme + 0.0250106 Bactoprenyl diphosphate + 0.00309647 Fe2+ + 0.00309647 fe3 + 0.00309647 ACP + 0.00309647 2-Demethylmenaquinone 8 + 0.0250106 core oligosaccharide lipid A + 0.00309647 Menaquinone 8 + 0.010648 phosphatidylethanolamine dioctadecanoyl + 0.010648 Phosphatidylglycerol dioctadecanoyl + 0.00309647 Ubiquinone-8 + 0.0250106 Peptidoglycan polymer (n subunits) + 0.010648 Diisoheptadecanoylphosphatidylethanolamine + 0.010648 Dianteisoheptadecanoylphosphatidylethanolamine + 0.010648 Diisoheptadecanoylphosphatidylglycerol + 0.010648 Dianteisoheptadecanoylphosphatidylglycerol + 0.010648 Stearoylcardiolipin (B. subtilis) + 0.010648 Isoheptadecanoylcardiolipin (B. subtilis) + 0.010648 Anteisoheptadecanoylcardiolipin (B. subtilis) + Protein biosynthesis + DNA replication + RNA transcription => 40 ADP + 39.9969 Phosphate + 0.484613 PPi + 40 H+ + 0.00309647 Dimethylbenzimidazole + 0.00309647 Cobinamide + Biomass + 0.00309647 apo-ACP + 0.0250106 Peptidoglycan polymer (n-1 subunits)